Gut microbiome atlas model msp_0587: Benzoate degradation
Organism: unclassified Fusobacterium (metagenomic species pangenome msp_0587)
4 reactions.
The model file names no subsystems; reactions are grouped by the subsystem or pathway that their identifiers have in BiGG, VMH, KEGG or MetaCyc, so a group may be only a fragment of its pathway.

- NADPH + H+ + Acetoacetyl-CoA -> NADP + (S)-3-Hydroxybutyryl-CoA in the cytosol. (S)-3-Hydroxybutanoyl-CoA:NADP+ oxidoreductase (EC 1.1.1.157), no gene assigned.
- H+ + Glutaconyl-1-CoA -> CO2 + Crotonyl-CoA in the cytosol. Glutaconyl-1-CoA carboxy-lyase (EC 4.1.1.70), no gene assigned.
- H+ + 4-Carboxymuconolactone <-> CO2 + 3-oxoadipate-enol-lactone in the cytosol. 4-Carboxymuconolactone carboxy-lyase (EC 4.1.1.44), no gene assigned.
- H2O + 3-oxoadipate-enol-lactone -> H+ + 3-Oxoadipate in the cytosol. 4-Carboxymethylbut-3-en-4-olide enol-lactonohydrolase (EC 3.1.1.24), no gene assigned.